Target: Gpr171
Organism: Rattus norvegicus (translated from human by orthology)
Evidence: text mining, prediction, high-throughput screens or automatic expansion of pathway diagrams; not curated as such by hand
Identifier: D4A4Q2
Protein name: G protein-coupled receptor 171

Text-mined or predicted regulation:
Transcription factors without a cited paper, each regulates transcription of Gpr171: A6IXY6 [ENCODE-proximal]; Hnf4a, Tal1 [PAZAR, DoRothEA confidence D]; Stat5b [ReMap, DoRothEA confidence D]